A KEGG organism pathway
Organism: Delftia acidovorans (Prokaryotes > Bacteria > Betaproteobacteria > Delftia)
Derived from the reference map by orthology, which does not show that the pathway is active here.

Interactions and regulation (reference wiring, genes placed by orthology):
* Key: -> activation, -| inhibition, => induced expression, =| repressed expression, --- binding, -+- dissociation, ..> indirect effect, -/- lost interaction, ... state change.
* Daci_0066 [MMAB] -> Cob(II)alamin (binding/association)
* Cobamide coenzyme -> Daci_3753 [MUT]
* Cobamide coenzyme --- Daci_3754 [MMAA]
* Daci_3754 [MMAA] --- Daci_3753 [MUT]

Genes:
* Daci_0066: ATP--cobalamin adenosyltransferase [K00798; EC 2.5.1.17]
* Daci_3754: LAO/AO transport system ATPase [K07588; EC 3.6.5.-]
* Daci_3753: methylmalonyl-CoA mutase, large subunit [K01847; EC 5.4.99.2]
* Daci_0169: homocysteine S-methyltransferase [K00548; EC 2.1.1.13]
* Daci_0232: methionine synthase [K00548; EC 2.1.1.13]

This pathway is Cobalamin transport and metabolism - Delftia acidovorans.
KEGG pathway dac04980
Class: Organismal Systems > Digestive system
